One subsystem of 1926276.3 (emmamglass/ProbioticsAndWomensHealth), a genome-scale metabolic model of Actinomyces culturomici: 3 reactions and 3 genes.
The model file names no subsystems; reactions are grouped by the subsystem or pathway that their identifiers have in BiGG, VMH, KEGG or MetaCyc, so a group may be only a fragment of its pathway.
The model names genes by KEGG entries, such as stre:GZL_00903. These are probably homologs, not this organism's own genes.

1. 4-Hydroxy-4-Methyl-2-Oxoglutarate Pyruvate-Lyase (Pyruvate-Forming), EC 4.1.3.17
   Parapyruvate <-> 2 Pyruvate  (cytosol)
   Genes: stre:GZL_00903

2. 4-Carboxy-4-Hydroxy-2-Oxoadipate Oxaloacetate-Lyase (Pyruvate-Forming), EC 4.1.3.17
   4-Carboxy-4-hydroxy-2-oxoadipate <-> Oxaloacetate + Pyruvate  (cytosol)
   Genes: stre:GZL_00903

3. 4-Carboxymuconolactone carboxy-lyase, EC 4.1.1.44
   4-Carboxymuconolactone + H+ -> 3-oxoadipate-enol-lactone + CO2  (cytosol)
   Genes: aui:APT62_03570 or cfon:HZU75_15240

Subsystem: Benzoate degradation